One subsystem of KBase model GCF_000739065.1, a genome-scale metabolic model of Methanocaldococcus bathoardescens: 9 reactions and 7 genes.
The model file names no subsystems; reactions are grouped by the subsystem or pathway that their identifiers have in BiGG, VMH, KEGG or MetaCyc, so a group may be only a fragment of its pathway.

reaction | equation | compartment | EC | gene rule | PMID
(S)-2-Aceto-2-hydroxybutanoate:NADP+ oxidoreductase (isomerizing) | 2-Aceto-2-hydroxybutanoate ⇌ (R)-3-Hydroxy-3-methyl-2-oxopentanoate | cytosol | 1.1.1.86, 5.4.99.3 | ilvC [JH146_RS00645] | -
(R)-2,3-Dihydroxy-3-methylpentanoate:NADP+ oxidoreductase (isomerizing) | NADP + 2,3-Dihydroxy-3-methylvalerate ⇌ NADPH + H+ + (R)-3-Hydroxy-3-methyl-2-oxopentanoate | cytosol | 1.1.1.86 | ilvC [JH146_RS00645] | -
L-Valine:pyruvate aminotransferase | Pyruvate + L-Valine ⇌ L-Alanine + 3-Methyl-2-oxobutanoate | cytosol | 2.6.1.66 | JH146_RS06215 | -
acetyl-CoA:3-methyl-2-oxobutanoate C-acetyltransferase (thioester-hydrolysing, carboxymethyl-forming) | H2O + Acetyl-CoA + 3-Methyl-2-oxobutanoate → CoA + H+ + 2-Isopropylmalate | cytosol | 2.3.3.13, 4.1.3.12 | JH146_RS03295 | -
2-Isopropylmalate hydro-lyase | 2-Isopropylmalate ⇌ H2O + 2-Isopropylmaleate | cytosol | 4.2.1.33 | leuD [JH146_RS02270] or leuC [JH146_RS07280] or (leuD [JH146_RS02270] and leuC [JH146_RS07280]) | -
3-Isopropylmalate hydro-lyase | 3-Isopropylmalate ⇌ H2O + 2-Isopropylmaleate | cytosol | 4.2.1.33 | leuD [JH146_RS02270] or leuC [JH146_RS07280] or (leuD [JH146_RS02270] and leuC [JH146_RS07280]) | -
3-Isopropylmalate:NAD+ oxidoreductase | NAD + 3-Isopropylmalate ⇌ NADH + H+ + 2-isopropyl-3-oxosuccinate | cytosol | 1.1.1.85 | leuB [JH146_RS05990] | -
(R)-2,3-Dihydroxy-3-methylpentanoate hydro-lyase | 2,3-Dihydroxy-3-methylvalerate → H2O + 3MOP | cytosol | 4.2.1.9 | ilvD [JH146_RS02285] | -
(R)-2,3-Dihydroxy-3-methylbutanoate:NADP+ oxidoreductase (isomerizing) | NADP + 2,3-Dihydroxy-isovalerate ⇌ NADPH + H+ + 2-Oxo-3-hydroxyisovalerate | cytosol | 1.1.1.86 | ilvC [JH146_RS00645] | -

Subsystem: Valine, leucine and isoleucine biosynthesis